Cagra.1225s0083 targets
Capsella grandiflora, PlantRegMap

Method: promoter scan with the factor's binding motif, no further support

Genes with the motif in their promoter (1138):
Cagra.0001s0007, Cagra.0001s0014, Cagra.0003s0015, Cagra.0003s0018, Cagra.0003s0028, Cagra.0003s0031, Cagra.0004s0015, Cagra.0004s0016, Cagra.0005s0007, Cagra.0005s0008, Cagra.0007s0009, Cagra.0007s0018, Cagra.0007s0041, Cagra.0007s0064, Cagra.0007s0078, Cagra.0007s0083, Cagra.0026s0003, Cagra.0026s0005, Cagra.0026s0006, Cagra.0026s0017, Cagra.0026s0032, Cagra.0026s0053, Cagra.0027s0015, Cagra.0049s0001, Cagra.0050s0009,
Cagra.0050s0015, Cagra.0050s0016, Cagra.0050s0065, Cagra.0050s0074, Cagra.0050s0075, Cagra.0050s0084, Cagra.0053s0004, Cagra.0056s0008, Cagra.0056s0025, Cagra.0056s0026, Cagra.0056s0029, Cagra.0056s0031, Cagra.0062s0010, Cagra.0062s0023, Cagra.0062s0028, Cagra.0068s0005, Cagra.0068s0008, Cagra.0069s0006, Cagra.0077s0022, Cagra.0084s0042, Cagra.0084s0069, Cagra.0084s0075, Cagra.0084s0076, Cagra.0084s0083, Cagra.0090s0014,
Cagra.0094s0017, Cagra.0096s0007, Cagra.0096s0031, Cagra.0096s0056, Cagra.0096s0077, Cagra.0104s0019, Cagra.0114s0023, Cagra.0117s0006, Cagra.0133s0054, Cagra.0133s0056, Cagra.0134s0005, Cagra.0154s0003, Cagra.0154s0011, Cagra.0154s0013, Cagra.0154s0033, Cagra.0159s0001, Cagra.0160s0007, Cagra.0167s0009, Cagra.0173s0006, Cagra.0173s0011, Cagra.0202s0017, Cagra.0202s0020, Cagra.0202s0043, Cagra.0218s0008, Cagra.0228s0002,
Cagra.0228s0015, Cagra.0228s0017, Cagra.0228s0043, Cagra.0228s0044, Cagra.0228s0048, Cagra.0239s0008, Cagra.0239s0019, Cagra.0239s0065, Cagra.0248s0011, Cagra.0248s0013, Cagra.0248s0016, Cagra.0248s0037, Cagra.0248s0086, Cagra.0248s0094, Cagra.0248s0098, Cagra.0248s0099, Cagra.0248s0111, Cagra.0248s0118, Cagra.0248s0119, Cagra.0255s0001, Cagra.0255s0012, Cagra.0255s0013, Cagra.0255s0016, Cagra.0255s0017, Cagra.0255s0031,
Cagra.0255s0032, Cagra.0255s0037, Cagra.0255s0039, Cagra.0259s0003, Cagra.0268s0017, Cagra.0268s0018, Cagra.0277s0006, Cagra.0277s0020, Cagra.0277s0029, Cagra.0288s0012, Cagra.0301s0024, Cagra.0301s0075, Cagra.0301s0078, Cagra.0301s0093, Cagra.0301s0094, Cagra.0301s0105, Cagra.0316s0003, Cagra.0316s0018, Cagra.0316s0023, Cagra.0316s0066, Cagra.0316s0081, Cagra.0327s0007, Cagra.0334s0017, Cagra.0334s0022, Cagra.0338s0017,
Cagra.0342s0033, Cagra.0342s0041, Cagra.0345s0002, Cagra.0345s0004, Cagra.0345s0008, Cagra.0352s0021, Cagra.0352s0037, Cagra.0363s0001, Cagra.0380s0002, Cagra.0380s0064, Cagra.0380s0071, Cagra.0380s0083, Cagra.0389s0012, Cagra.0394s0001, Cagra.0402s0022, Cagra.0402s0036, Cagra.0402s0050, Cagra.0402s0070, Cagra.0404s0013, Cagra.0410s0004, Cagra.0418s0001, Cagra.0418s0008, Cagra.0430s0003, Cagra.0430s0011, Cagra.0430s0018,
Cagra.0430s0019, Cagra.0434s0004, Cagra.0434s0021, Cagra.0434s0052, Cagra.0447s0005, Cagra.0447s0010, Cagra.0448s0027, Cagra.0448s0039, Cagra.0448s0056, Cagra.0450s0005, Cagra.0450s0006, Cagra.0450s0018, Cagra.0450s0019, Cagra.0450s0021, Cagra.0450s0025, Cagra.0456s0004, Cagra.0483s0027, Cagra.0483s0077, Cagra.0483s0081, Cagra.0483s0087, Cagra.0484s0001, Cagra.0493s0001, Cagra.0495s0017, Cagra.0495s0030, Cagra.0495s0040,
Cagra.0495s0064, Cagra.0501s0005, Cagra.0503s0004, Cagra.0531s0006, Cagra.0531s0007, Cagra.0531s0010, Cagra.0534s0024, Cagra.0534s0051, Cagra.0535s0005, Cagra.0537s0029, Cagra.0542s0008, Cagra.0542s0057, Cagra.0549s0003, Cagra.0551s0011, Cagra.0551s0065, Cagra.0558s0005, Cagra.0562s0051, Cagra.0566s0016, Cagra.0568s0013, Cagra.0568s0024, Cagra.0568s0056, Cagra.0568s0069, Cagra.0568s0070, Cagra.0568s0081, Cagra.0568s0095,
Cagra.0568s0103, Cagra.0568s0123, Cagra.0568s0146, Cagra.0568s0189, Cagra.0570s0005, Cagra.0570s0018, Cagra.0578s0007, Cagra.0578s0012, Cagra.0578s0018, Cagra.0578s0074, Cagra.0578s0077, Cagra.0596s0028, Cagra.0605s0047, Cagra.0605s0059, Cagra.0605s0068, Cagra.0605s0078, Cagra.0605s0079, Cagra.0605s0080, Cagra.0612s0038, Cagra.0612s0040, Cagra.0612s0041, Cagra.0612s0046, Cagra.0612s0067, Cagra.0618s0001, Cagra.0635s0006,
Cagra.0635s0048, Cagra.0664s0006, Cagra.0664s0022, Cagra.0664s0029, Cagra.0664s0030, Cagra.0664s0059, Cagra.0664s0070, Cagra.0666s0021, Cagra.0666s0029, Cagra.0666s0030, Cagra.0683s0009, Cagra.0684s0032, Cagra.0684s0041, Cagra.0686s0026, Cagra.0686s0028, Cagra.0686s0047, Cagra.0686s0088, Cagra.0690s0009, Cagra.0690s0011, Cagra.0690s0018, Cagra.0690s0032, Cagra.0698s0001, Cagra.0698s0021, Cagra.0701s0019, Cagra.0701s0031,
Cagra.0712s0005, Cagra.0716s0011, Cagra.0716s0025, Cagra.0716s0041, Cagra.0716s0042, Cagra.0716s0046, Cagra.0726s0001, Cagra.0736s0037, Cagra.0751s0008, Cagra.0751s0033, Cagra.0753s0035, Cagra.0753s0038, Cagra.0753s0041, Cagra.0757s0003, Cagra.0779s0004, Cagra.0787s0002, Cagra.0796s0003, Cagra.0796s0008, Cagra.0799s0031, Cagra.0799s0035, Cagra.0799s0044, Cagra.0799s0052, Cagra.0799s0067, Cagra.0799s0068, Cagra.0802s0005,
Cagra.0802s0010, Cagra.0808s0017, Cagra.0824s0020, Cagra.0824s0028, Cagra.0824s0044, Cagra.0824s0045, Cagra.0824s0053, Cagra.0824s0057, Cagra.0824s0062, Cagra.0824s0063, Cagra.0824s0085, Cagra.0824s0086, Cagra.0824s0103, Cagra.0824s0121, Cagra.0824s0129, Cagra.0834s0054, Cagra.0839s0004, Cagra.0844s0003, Cagra.0844s0040, Cagra.0844s0045, Cagra.0853s0001, Cagra.0860s0012, Cagra.0876s0021, Cagra.0876s0038, Cagra.0878s0016,
Cagra.0884s0014, Cagra.0888s0012, Cagra.0888s0035, Cagra.0891s0031, Cagra.0891s0080, Cagra.0897s0004, Cagra.0897s0005, Cagra.0897s0007, Cagra.0897s0008, Cagra.0897s0018, Cagra.0897s0019, Cagra.0897s0020, Cagra.0897s0032, Cagra.0897s0050, Cagra.0897s0061, Cagra.0897s0062, Cagra.0906s0013, Cagra.0906s0023, Cagra.0906s0026, Cagra.0906s0028, Cagra.0909s0007, Cagra.0914s0003, Cagra.0914s0004, Cagra.0917s0029, Cagra.0917s0050,
Cagra.0917s0071, Cagra.0925s0002, Cagra.0925s0017, Cagra.0925s0024, Cagra.0925s0025, Cagra.0925s0032, Cagra.0925s0050, Cagra.0926s0008, Cagra.0926s0050, Cagra.0926s0065, Cagra.0926s0071, Cagra.0946s0001, Cagra.0946s0007, Cagra.0946s0008, Cagra.0946s0009, Cagra.0946s0023, Cagra.0964s0001, Cagra.0964s0004, Cagra.0964s0005, Cagra.0964s0006, Cagra.0993s0015, Cagra.0993s0031, Cagra.0993s0037, Cagra.0993s0043, Cagra.0993s0099,
Cagra.0998s0019, Cagra.1013s0021, Cagra.10304s0006, Cagra.10304s0007, Cagra.10347s0001, Cagra.1036s0056, Cagra.10427s0022, Cagra.10510s0012, Cagra.10613s0001, Cagra.1062s0008, Cagra.1062s0058, Cagra.10637s0004, Cagra.1080s0019, Cagra.10840s0003, Cagra.10840s0018, Cagra.1085s0005, Cagra.1085s0024, Cagra.1085s0031, Cagra.1085s0054, Cagra.10922s0001, Cagra.11075s0001, Cagra.11101s0002, Cagra.1111s0023, Cagra.1113s0008, Cagra.11220s0001,
Cagra.11298s0002, Cagra.11298s0003, Cagra.11305s0001, Cagra.11315s0002, Cagra.11315s0003, Cagra.1131s0002, Cagra.1131s0003, Cagra.1131s0023, Cagra.1136s0016, Cagra.11433s0001, Cagra.11502s0009, Cagra.1150s0027, Cagra.1157s0024, Cagra.1177s0001, Cagra.1189s0033, Cagra.1189s0034, Cagra.1189s0035, Cagra.1189s0044, Cagra.1194s0018, Cagra.1194s0029, Cagra.1194s0040, Cagra.1194s0043, Cagra.1195s0020, Cagra.1202s0005, Cagra.12043s0001,
Cagra.12043s0002, Cagra.12076s0008, Cagra.1209s0005, Cagra.1209s0013, Cagra.12113s0005, Cagra.12113s0007, Cagra.12114s0001, Cagra.12206s0001, Cagra.1225s0078, Cagra.1225s0080, Cagra.1225s0098, Cagra.1225s0099, Cagra.1226s0027, Cagra.1226s0046, Cagra.1226s0062, Cagra.12328s0001, Cagra.12328s0003, Cagra.1232s0010, Cagra.1232s0018, Cagra.12398s0002, Cagra.12398s0003, Cagra.12428s0010, Cagra.12434s0001, Cagra.12458s0001, Cagra.12518s0001,
Cagra.1255s0001, Cagra.1255s0004, Cagra.12609s0004, Cagra.1261s0007, Cagra.1261s0010, Cagra.1261s0013, Cagra.1262s0011, Cagra.1262s0019, Cagra.1262s0023, Cagra.1264s0004, Cagra.1265s0001, Cagra.1268s0052, Cagra.12804s0006, Cagra.12929s0001, Cagra.12977s0001, Cagra.1305s0024, Cagra.1305s0032, Cagra.1305s0033, Cagra.13082s0001, Cagra.13153s0001, Cagra.1317s0019, Cagra.1317s0051, Cagra.1317s0052, Cagra.1317s0057, Cagra.1317s0063,
Cagra.13237s0001, Cagra.1329s0004, Cagra.13359s0001, Cagra.13365s0007, Cagra.1336s0001, Cagra.1336s0010, Cagra.1336s0018, Cagra.13596s0005, Cagra.1361s0035, Cagra.1361s0036, Cagra.1364s0008, Cagra.1365s0002, Cagra.1365s0004, Cagra.1365s0015, Cagra.1365s0020, Cagra.1365s0028, Cagra.1365s0033, Cagra.1365s0034, Cagra.1365s0050, Cagra.1365s0093, Cagra.1365s0106, Cagra.1365s0107, Cagra.1365s0126, Cagra.1367s0001, Cagra.13766s0001,
Cagra.13768s0010, Cagra.1383s0012, Cagra.1383s0013, Cagra.1383s0016, Cagra.1383s0027, Cagra.1383s0056, Cagra.13897s0001, Cagra.1390s0002, Cagra.1390s0004, Cagra.1390s0005, Cagra.1390s0035, Cagra.1398s0023, Cagra.1398s0028, Cagra.1398s0040, Cagra.1399s0003, Cagra.1399s0009, Cagra.14002s0008, Cagra.1410s0002, Cagra.14132s0001, Cagra.1427s0010, Cagra.14421s0001, Cagra.1443s0007, Cagra.1451s0006, Cagra.1451s0010, Cagra.14571s0010,
Cagra.14642s0001, Cagra.1472s0004, Cagra.1472s0018, Cagra.14813s0005, Cagra.14923s0001, Cagra.14988s0001, Cagra.15017s0005, Cagra.15018s0005, Cagra.15036s0034, Cagra.15036s0052, Cagra.1504s0055, Cagra.1508s0025, Cagra.1508s0030, Cagra.1508s0051, Cagra.1508s0052, Cagra.1508s0064, Cagra.1508s0076, Cagra.1508s0104, Cagra.1511s0010, Cagra.15150s0003, Cagra.15150s0004, Cagra.15171s0002, Cagra.1517s0002, Cagra.1517s0023, Cagra.15225s0003,
Cagra.1533s0003, Cagra.1535s0012, Cagra.1536s0010, Cagra.1561s0018, Cagra.1561s0027, Cagra.1561s0029, Cagra.1561s0033, Cagra.15831s0001, Cagra.15853s0001, Cagra.1587s0001, Cagra.1595s0012, Cagra.16111s0011, Cagra.16117s0002, Cagra.1618s0005, Cagra.1619s0001, Cagra.1619s0002, Cagra.1626s0004, Cagra.1626s0015, Cagra.1626s0016, Cagra.1626s0018, Cagra.1626s0027, Cagra.1626s0034, Cagra.1629s0022, Cagra.1629s0072, Cagra.1629s0090,
Cagra.1632s0014, Cagra.1636s0007, Cagra.16378s0002, Cagra.1642s0005, Cagra.1642s0106, Cagra.16435s0014, Cagra.16435s0015, Cagra.16484s0001, Cagra.1655s0004, Cagra.1655s0037, Cagra.1655s0046, Cagra.1655s0047, Cagra.1655s0063, Cagra.1655s0065, Cagra.1659s0006, Cagra.1659s0009, Cagra.16630s0002, Cagra.16662s0001, Cagra.16662s0002, Cagra.1670s0007, Cagra.1670s0027, Cagra.1670s0028, Cagra.1671s0005, Cagra.1671s0106, Cagra.1671s0151,
Cagra.1671s0179, Cagra.1671s0219, Cagra.1671s0237, Cagra.1671s0244, Cagra.1671s0265, Cagra.1671s0333, Cagra.1671s0367, Cagra.1671s0384, Cagra.1671s0404, Cagra.16771s0006, Cagra.16778s0002, Cagra.1681s0011, Cagra.1681s0012, Cagra.1696s0030, Cagra.1696s0050, Cagra.1707s0005, Cagra.17175s0002, Cagra.1718s0015, Cagra.1718s0018, Cagra.17208s0001, Cagra.1725s0008, Cagra.1725s0040, Cagra.17308s0002, Cagra.17341s0002, Cagra.1734s0001,
Cagra.1735s0008, Cagra.1742s0021, Cagra.1742s0030, Cagra.17470s0001, Cagra.17555s0001, Cagra.17706s0001, Cagra.1777s0034, Cagra.1777s0035, Cagra.1782s0001, Cagra.1787s0008, Cagra.18069s0001, Cagra.18107s0001, Cagra.18121s0005, Cagra.1822s0011, Cagra.1822s0013, Cagra.1822s0018, Cagra.1822s0073, Cagra.1822s0083, Cagra.1826s0001, Cagra.18315s0006, Cagra.18388s0001, Cagra.1838s0027, Cagra.1838s0028, Cagra.18459s0004, Cagra.1848s0001,
Cagra.1850s0015, Cagra.18565s0001, Cagra.1890s0002, Cagra.1891s0003, Cagra.1891s0017, Cagra.1891s0021, Cagra.18992s0002, Cagra.1905s0004, Cagra.19062s0002, Cagra.19122s0001, Cagra.1912s0011, Cagra.1914s0010, Cagra.1914s0012, Cagra.1917s0004, Cagra.1917s0010, Cagra.1917s0013, Cagra.1945s0004, Cagra.1952s0008, Cagra.1952s0026, Cagra.1960s0001, Cagra.1961s0017, Cagra.1961s0031, Cagra.1961s0048, Cagra.1961s0054, Cagra.1961s0082,
Cagra.1961s0083, Cagra.1961s0093, Cagra.1961s0096, Cagra.1968s0010, Cagra.1968s0011, Cagra.1968s0030, Cagra.1968s0046, Cagra.1968s0062, Cagra.1968s0069, Cagra.1968s0072, Cagra.1968s0086, Cagra.1968s0111, Cagra.1968s0113, Cagra.1968s0126, Cagra.1968s0129, Cagra.1968s0130, Cagra.1972s0003, Cagra.1981s0041, Cagra.1986s0006, Cagra.2007s0006, Cagra.2007s0008, Cagra.2007s0053, Cagra.20132s0006, Cagra.2026s0008, Cagra.2027s0005,
Cagra.20454s0001, Cagra.20583s0001, Cagra.20595s0001, Cagra.2064s0008, Cagra.20753s0001, Cagra.20852s0001, Cagra.2093s0008, Cagra.2097s0002, Cagra.2097s0016, Cagra.2097s0026, Cagra.2098s0014, Cagra.2098s0015, Cagra.2098s0026, Cagra.2098s0046, Cagra.2098s0055, Cagra.2098s0057, Cagra.2098s0078, Cagra.2108s0001, Cagra.2117s0023, Cagra.2117s0026, Cagra.2117s0030, Cagra.2117s0038, Cagra.2117s0050, Cagra.2117s0051, Cagra.2117s0057,
Cagra.21181s0002, Cagra.21528s0001, Cagra.21579s0001, Cagra.21612s0001, Cagra.2174s0003, Cagra.2175s0006, Cagra.2175s0007, Cagra.2175s0021, Cagra.2175s0032, Cagra.2175s0043, Cagra.2179s0013, Cagra.2179s0043, Cagra.2179s0052, Cagra.2179s0053, Cagra.2192s0015, Cagra.2197s0005, Cagra.2197s0026, Cagra.2198s0001, Cagra.22019s0001, Cagra.2204s0006, Cagra.2230s0003, Cagra.2231s0022, Cagra.2233s0002, Cagra.2235s0017, Cagra.2235s0034,
Cagra.2235s0036, Cagra.2236s0032, Cagra.2238s0008, Cagra.2238s0011, Cagra.2238s0027, Cagra.2238s0039, Cagra.2238s0067, Cagra.2238s0068, Cagra.2238s0097, Cagra.2238s0098, Cagra.2238s0099, Cagra.2238s0107, Cagra.2240s0015, Cagra.2240s0038, Cagra.2240s0039, Cagra.2240s0044, Cagra.2240s0046, Cagra.22463s0002, Cagra.2248s0026, Cagra.2252s0017, Cagra.2252s0018, Cagra.2281s0017, Cagra.2281s0021, Cagra.22929s0002, Cagra.22984s0001,
Cagra.23063s0003, Cagra.2315s0003, Cagra.2337s0004, Cagra.2337s0009, Cagra.2346s0005, Cagra.2346s0009, Cagra.2346s0024, Cagra.2350s0020, Cagra.2350s0081, Cagra.2350s0089, Cagra.23565s0009, Cagra.23712s0001, Cagra.2374s0020, Cagra.2374s0028, Cagra.2374s0047, Cagra.2374s0048, Cagra.2374s0055, Cagra.2381s0018, Cagra.23824s0001, Cagra.2383s0009, Cagra.23892s0001, Cagra.23907s0003, Cagra.23907s0013, Cagra.23981s0002, Cagra.2418s0029,
Cagra.2420s0002, Cagra.2420s0009, Cagra.2428s0002, Cagra.24333s0002, Cagra.2453s0002, Cagra.2455s0001, Cagra.2460s0042, Cagra.24647s0001, Cagra.24836s0001, Cagra.2489s0004, Cagra.2494s0005, Cagra.2494s0011, Cagra.2494s0012, Cagra.2495s0001, Cagra.2506s0003, Cagra.2515s0002, Cagra.2515s0003, Cagra.2515s0015, Cagra.2515s0063, Cagra.2515s0068, Cagra.2519s0001, Cagra.2519s0015, Cagra.2519s0032, Cagra.2519s0033, Cagra.2519s0043,
Cagra.25238s0001, Cagra.2527s0002, Cagra.25489s0010, Cagra.2564s0022, Cagra.2567s0002, Cagra.25689s0001, Cagra.2611s0002, Cagra.2623s0001, Cagra.26283s0003, Cagra.2637s0004, Cagra.26390s0002, Cagra.26503s0001, Cagra.26726s0001, Cagra.2675s0001, Cagra.2692s0031, Cagra.2692s0038, Cagra.2692s0039, Cagra.27187s0001, Cagra.27189s0001, Cagra.27254s0001, Cagra.27644s0001, Cagra.2767s0003, Cagra.2771s0012, Cagra.2776s0016, Cagra.2784s0004,
Cagra.2798s0001, Cagra.28253s0001, Cagra.2836s0001, Cagra.2848s0067, Cagra.2848s0068, Cagra.2848s0069, Cagra.2848s0081, Cagra.2849s0011, Cagra.2849s0012, Cagra.28728s0001, Cagra.28793s0001, Cagra.2882s0005, Cagra.28934s0001, Cagra.2925s0001, Cagra.2937s0004, Cagra.2961s0014, Cagra.2968s0009, Cagra.2968s0010, Cagra.2969s0008, Cagra.2969s0009, Cagra.29993s0001, Cagra.3005s0003, Cagra.30288s0001, Cagra.30350s0001, Cagra.3125s0009,
Cagra.3126s0017, Cagra.3126s0020, Cagra.3132s0024, Cagra.3132s0025, Cagra.3132s0027, Cagra.3160s0003, Cagra.3166s0010, Cagra.3166s0021, Cagra.3166s0023, Cagra.3166s0035, Cagra.3166s0048, Cagra.3181s0007, Cagra.3181s0012, Cagra.3181s0014, Cagra.3181s0015, Cagra.3181s0019, Cagra.3217s0004, Cagra.3267s0001, Cagra.3271s0008, Cagra.3325s0008, Cagra.3346s0013, Cagra.3348s0005, Cagra.3348s0006, Cagra.3356s0005, Cagra.3356s0060,
Cagra.3356s0082, Cagra.3356s0094, Cagra.3359s0008, Cagra.3371s0001, Cagra.3373s0011, Cagra.3373s0021, Cagra.3373s0022, Cagra.3373s0035, Cagra.3373s0042, Cagra.3373s0051, Cagra.3373s0062, Cagra.3375s0001, Cagra.3375s0003, Cagra.3375s0007, Cagra.3388s0004, Cagra.3388s0006, Cagra.3392s0021, Cagra.3418s0005, Cagra.3418s0006, Cagra.3418s0007, Cagra.3418s0014, Cagra.3501s0014, Cagra.3501s0040, Cagra.3501s0096, Cagra.3517s0007,
Cagra.3517s0013, Cagra.3517s0015, Cagra.3517s0022, Cagra.3517s0035, Cagra.3517s0042, Cagra.3527s0003, Cagra.3527s0021, Cagra.3527s0023, Cagra.3527s0046, Cagra.3527s0050, Cagra.3534s0001, Cagra.3553s0002, Cagra.3630s0001, Cagra.3631s0003, Cagra.3631s0004, Cagra.3631s0010, Cagra.3652s0002, Cagra.3675s0014, Cagra.3678s0002, Cagra.3696s0007, Cagra.3696s0012, Cagra.3706s0004, Cagra.3706s0006, Cagra.3706s0007, Cagra.3706s0013,
Cagra.3744s0005, Cagra.3744s0009, Cagra.3782s0006, Cagra.3782s0015, Cagra.3784s0002, Cagra.3793s0012, Cagra.3793s0015, Cagra.3807s0004, Cagra.3807s0019, Cagra.3807s0039, Cagra.3807s0047, Cagra.3807s0059, Cagra.3899s0003, Cagra.3924s0001, Cagra.3924s0019, Cagra.3930s0008, Cagra.3954s0005, Cagra.3954s0006, Cagra.3954s0032, Cagra.4003s0007, Cagra.4003s0030, Cagra.4003s0036, Cagra.4006s0014, Cagra.4011s0001, Cagra.4031s0004,
Cagra.4031s0010, Cagra.4031s0055, Cagra.4082s0011, Cagra.4082s0018, Cagra.4082s0030, Cagra.4093s0026, Cagra.4093s0027, Cagra.4093s0029, Cagra.4137s0006, Cagra.4153s0005, Cagra.4190s0011, Cagra.4239s0002, Cagra.4243s0003, Cagra.4243s0021, Cagra.4243s0025, Cagra.4247s0002, Cagra.4247s0010, Cagra.4247s0012, Cagra.4247s0018, Cagra.4268s0007, Cagra.4273s0003, Cagra.4290s0001, Cagra.4290s0019, Cagra.4326s0015, Cagra.4331s0005,
Cagra.4348s0014, Cagra.4395s0011, Cagra.4395s0031, Cagra.4395s0035, Cagra.4395s0044, Cagra.4395s0060, Cagra.4395s0072, Cagra.4395s0073, Cagra.4395s0126, Cagra.4395s0129, Cagra.4395s0135, Cagra.4395s0137, Cagra.4395s0153, Cagra.4395s0157, Cagra.4395s0170, Cagra.4395s0190, Cagra.4395s0210, Cagra.4395s0211, Cagra.4395s0225, Cagra.4396s0019, Cagra.4396s0034, Cagra.4396s0054, Cagra.4396s0063, Cagra.4396s0072, Cagra.4399s0017,
Cagra.4399s0018, Cagra.4415s0001, Cagra.4440s0005, Cagra.4482s0001, Cagra.4497s0012, Cagra.4539s0002, Cagra.4610s0001, Cagra.4622s0009, Cagra.4690s0001, Cagra.4694s0003, Cagra.4701s0010, Cagra.4701s0011, Cagra.4714s0002, Cagra.4734s0005, Cagra.4739s0011, Cagra.4808s0001, Cagra.4824s0004, Cagra.4835s0002, Cagra.4845s0006, Cagra.4845s0009, Cagra.4902s0005, Cagra.4909s0025, Cagra.4909s0034, Cagra.4909s0046, Cagra.4923s0009,
Cagra.4936s0002, Cagra.5017s0006, Cagra.5017s0009, Cagra.5070s0010, Cagra.5105s0002, Cagra.5105s0005, Cagra.5118s0031, Cagra.5118s0042, Cagra.5146s0001, Cagra.5198s0003, Cagra.5198s0004, Cagra.5224s0001, Cagra.5249s0002, Cagra.5323s0004, Cagra.5323s0005, Cagra.5325s0001, Cagra.5333s0001, Cagra.5341s0005, Cagra.5346s0002, Cagra.5414s0004, Cagra.5414s0028, Cagra.5414s0044, Cagra.5414s0049, Cagra.5458s0001, Cagra.5458s0003,
Cagra.5494s0001, Cagra.5518s0001, Cagra.5534s0001, Cagra.5541s0001, Cagra.5557s0004, Cagra.5575s0005, Cagra.5588s0017, Cagra.5597s0001, Cagra.5627s0001, Cagra.5627s0002, Cagra.5641s0028, Cagra.5641s0029, Cagra.5641s0030, Cagra.5646s0001, Cagra.5647s0049, Cagra.5650s0005, Cagra.5650s0015, Cagra.5954s0010, Cagra.5996s0002, Cagra.6011s0005, Cagra.6066s0005, Cagra.6133s0011, Cagra.6160s0028, Cagra.6206s0001, Cagra.6254s0025,
Cagra.6254s0045, Cagra.6307s0006, Cagra.6396s0001, Cagra.6539s0001, Cagra.6617s0004, Cagra.6617s0008, Cagra.6624s0032, Cagra.6624s0037, Cagra.6757s0007, Cagra.6777s0007, Cagra.6777s0027, Cagra.6845s0054, Cagra.6849s0004, Cagra.6925s0001, Cagra.6942s0018, Cagra.6942s0033, Cagra.6943s0012, Cagra.6943s0023, Cagra.6952s0016, Cagra.7066s0001, Cagra.7094s0015, Cagra.7250s0001, Cagra.7250s0002, Cagra.7309s0002, Cagra.7354s0006,
Cagra.7365s0004, Cagra.7365s0005, Cagra.7393s0015, Cagra.7393s0017, Cagra.7526s0022, Cagra.7526s0027, Cagra.7592s0001, Cagra.7623s0005, Cagra.7750s0001, Cagra.7786s0007, Cagra.7865s0004, Cagra.7937s0002, Cagra.7974s0008, Cagra.8024s0009, Cagra.8111s0002, Cagra.8264s0001, Cagra.8372s0001, Cagra.8372s0012, Cagra.8444s0001, Cagra.8477s0007, Cagra.8477s0009, Cagra.8658s0002, Cagra.8766s0006, Cagra.8766s0007, Cagra.8839s0001,
Cagra.8839s0002, Cagra.8996s0003, Cagra.8996s0011, Cagra.9017s0007, Cagra.9128s0005, Cagra.9217s0020, Cagra.9228s0002, Cagra.9380s0005, Cagra.9415s0001, Cagra.9553s0002, Cagra.9601s0001, Cagra.9616s0005, Cagra.9701s0002
